Virion - Lassa virus and SFTS virus - Oncorhynchus clarkii lewisi (westslope cutthroat trout)
KEGG pathway ocla03273
Organism: Oncorhynchus clarkii lewisi (westslope cutthroat trout) (Eukaryotes > Animals > Fishes > other Teleostei)
Projected from a reference pathway through KEGG orthologs, so not all of it need apply to this organism.
Class: Genetic Information Processing > Information processing in viruses

Genes:
- 139368852: dystroglycan 1 [K06265]
- 139371462: dystroglycan 1 [K06265]
- dag1 (139413904): dystroglycan 1 [K06265]
- 139416252: dystroglycan 1 [K06265]
- 139420274: transferrin receptor protein 1-like [K06503]
- 139380583: lysosome-associated membrane glycoprotein 1-like [K06528]
- 139405150: lysosome-associated membrane glycoprotein 1-like [K06528]
- 139364864: myosin-10-like isoform X1 [K10352]
- 139364894: myosin-9-like isoform X1 [K10352]
- 139365236: myosin-11-like [K10352]
- 139370278: myosin-11-like isoform X1 [K10352]
- 139370324: myosin-10-like isoform X1 [K10352]
- 139370326: myosin-9-like [K10352]
- 139421361: myosin-10-like isoform X1 [K10352]
- 139421387: myosin-9-like isoform X1 [K10352]
- 139421666: myosin-11-like [K10352]
- 139424497: myosin-11-like isoform X1 [K10352]
- 139424543: myosin-9-like isoform X1 [K10352]
- 139424547: myosin-10-like isoform X1 [K10352]
- 139366436: protocadherin-1-like isoform X1 [K16498]
- 139366578: protocadherin-11 X-linked-like [K16498]
- 139372437: protocadherin-20-like isoform X1 [K16498]
- pcdh9 (139372439): protocadherin-9 [K16498]
- 139372440: protocadherin-20-like isoform X1 [K16498]
- 139375531: protocadherin-7-like [K16498]
- pcdh7b (139379098): protocadherin-7b isoform X1 [K16498]
- 139390481: protocadherin-11 X-linked-like [K16498]
- 139402822: protocadherin-7-like [K16498]
- 139413984: protocadherin-9-like [K16498]
- 139414025: protocadherin-20-like isoform X1 [K16498]
- 139416206: protocadherin-7-like [K16498]
- 139419232: protocadherin-1-like [K16498]
- 139422915: protocadherin-1-like [K16498]
